A KEGG organism pathway
Organism: Microbacterium oxydans (Prokaryotes > Bacteria > Actinomycetota > Microbacterium)
Derived from the reference map by orthology, which does not show that the pathway is active here.

Reaction sequence 1:
(1) D-Fructose 6-phosphate <=> D-Mannose 6-phosphate. D-Mannose 6-phosphate <=> D-Fructose 6-phosphate (R00772, EC 5.3.1.8). Catalysed by mannose-6-phosphate isomerase: manA (CVS54_02349).
(2) D-Mannose 6-phosphate <=> D-Mannose 1-phosphate (R01818, EC 5.4.2.8). Catalysed by phosphomannomutase: CVS54_01251.
(3) D-Mannose 1-phosphate => GDP-mannose. GTP + D-Mannose 1-phosphate <=> Diphosphate + GDP-mannose (R00885, EC 2.7.7.13). Catalysed by mannose-1-phosphate guanylyltransferase: rfbM (CVS54_01231).

Further reactions:
D-Fructose => D-Fructose 6-phosphate. ATP + D-Fructose <=> ADP + D-Fructose 6-phosphate (R00760, EC 2.7.1.4). Catalysed by fructokinase: frlD (CVS54_00928).
D-Fructose 6-phosphate => D-Fructose 1,6-bisphosphate. ATP + D-Fructose 6-phosphate <=> ADP + D-Fructose 1,6-bisphosphate (R00756, EC 2.7.1.11). Catalysed by ATP-dependent phosphofructokinase / diphosphate-dependent phosphofructokinase: pfp (CVS54_02188).
D-Fructose 1,6-bisphosphate => D-Fructose 6-phosphate. D-Fructose 1,6-bisphosphate + H2O <=> D-Fructose 6-phosphate + Orthophosphate (R00762, EC 3.1.3.11). Catalysed by fructose-1,6-bisphosphatase II: glpX (CVS54_02515).
D-Fructose 6-phosphate <=> D-Fructose 1,6-bisphosphate. Diphosphate + D-Fructose 6-phosphate <=> Orthophosphate + D-Fructose 1,6-bisphosphate (R00764, EC 2.7.1.90). Catalysed by ATP-dependent phosphofructokinase / diphosphate-dependent phosphofructokinase: pfp.
D-Fructose 1,6-bisphosphate <=> D-Glyceraldehyde 3-phosphate. D-Fructose 1,6-bisphosphate <=> Glycerone phosphate + D-Glyceraldehyde 3-phosphate (R01068, EC 4.1.2.13). Catalysed by fructose-bisphosphate aldolase, class II: fbaA (CVS54_00141), fba (CVS54_02516).
D-Glyceraldehyde 3-phosphate <=> Glycerone phosphate (R01015, EC 5.3.1.1). Catalysed by triosephosphate isomerase (TIM): tpiA (CVS54_01553).
D-Fructose 1-phosphate <=> Glycerone phosphate + D-Glyceraldehyde (R02568, EC 4.1.2.13). Catalysed by fructose-bisphosphate aldolase, class II: fbaA, fba.
L-Rhamnose <=> L-Rhamnulose (R02437, EC 5.3.1.14). Catalysed by L-rhamnose isomerase / sugar isomerase: xylA (CVS54_03540).
L-Rhamnulose => L-Rhamnulose 1-phosphate. ATP + L-Rhamnulose <=> ADP + L-Rhamnulose 1-phosphate (R03014, EC 2.7.1.5). Catalysed by rhamnulokinase: rhaB_1 (CVS54_03529), rhaB_2 (CVS54_03533).
2,4-Diketo-3-deoxy-L-fuconate => (S)-Lactate. 2,4-Diketo-3-deoxy-L-fuconate + H2O <=> (S)-Lactate + Pyruvate (R10691, EC 3.7.1.26). Catalysed by 2,4-didehydro-3-deoxy-L-rhamnonate hydrolase: CVS54_02177.
D-Sorbitol <=> D-Fructose. D-Sorbitol + NAD+ <=> D-Fructose + NADH + H+ (R00875, EC 1.1.1.14). Catalysed by L-iditol 2-dehydrogenase: gutB (CVS54_03535).
D-Allose 6-phosphate <=> D-Allulose 6-phosphate (R09030, EC 5.3.1.6). Catalysed by ribose 5-phosphate isomerase B: rpiB (CVS54_01954).
L-Fucose => L-Fucono-1,5-lactone. L-Fucose + NAD+ <=> L-Fucono-1,5-lactone + NADH + H+ (R08926, EC 1.1.1.122). Catalysed by D-threo-aldose 1-dehydrogenase: fdh_2 (CVS54_03332).
L-Fuconate => 2-Dehydro-3-deoxy-L-fuconate. L-Fuconate <=> 2-Dehydro-3-deoxy-L-fuconate + H2O (R03688, EC 4.2.1.68). Catalysed by L-fuconate dehydratase: CVS54_03333.
alpha-L-Fucopyranose <=> beta-L-Fucopyranose (R10764, EC 5.1.3.29). Catalysed by L-fucose mutarotase: fucU (CVS54_03331).
D-Mannitol 1-phosphate <=> D-Fructose 6-phosphate. D-Mannitol 1-phosphate + NAD+ <=> D-Fructose 6-phosphate + NADH + H+ (R00758, EC 1.1.1.17). Catalysed by mannitol-1-phosphate 5-dehydrogenase: mtlD (CVS54_01243).
D-Mannitol 1-phosphate <=> Mannitol. D-Mannitol 1-phosphate + H2O <=> Mannitol + Orthophosphate (R02167, EC 3.1.3.22). Catalysed by mannitol-1-/sugar-/sorbitol-6-phosphatase: yfbT_1 (CVS54_01166), yfbT_2 (CVS54_03158).
Mannitol => D-Mannitol 1-phosphate. Protein N(pi)-phospho-L-histidine + Mannitol <=> Protein histidine + D-Mannitol 1-phosphate (R02704, EC 2.7.1.197). Catalysed by mannitol PTS system EIIA component: mtlF (CVS54_01244); mannitol PTS system EIICBA or EIICB component: mtlA (CVS54_01245).

The pathway described above: Fructose and mannose metabolism - Microbacterium oxydans
KEGG pathway moy00051
Class: Metabolism > Carbohydrate metabolism

Modules complete in this genome:
GDP-Man biosynthesis, Fru-6P => GDP-Man (M01000)
